Pathway: Efferocytosis - Candidatus Viadribacter manganicus
KEGG pathway cbot04148
Organism: Candidatus Viadribacter manganicus (Prokaryotes > Bacteria > Alphaproteobacteria > Viadribacter)
Projected from a reference pathway through KEGG orthologs, so not all of it need apply to this organism.
Class: Cellular Processes > Transport and catabolism

Genes:
* ATE48_12735: agmatinase [K01476; EC 3.5.3.1]
* ATE48_13630: decarboxylase [K01581; EC 4.1.1.17]
* ATE48_06425: ubiquinol-cytochrome c reductase iron-sulfur subunit [K00411; EC 7.1.1.8]
